# Phytohormone action > cytokinin > perception and signal transduction > signalling pathway activator (CKI1)

Organism: Solanum lycopersicum
Source: MapMan bin assignment (MapMan store resource 539)

Genes assigned to this bin (1):
- LOC101257350 (histidine kinase CKI1)

Identifier: 11.4.2.3
Parent bin: Phytohormone action > cytokinin > perception and signal transduction
